4 hydroxyphenylacetate catabolism in Geminicoccus roseus DSM 18922
Subsystem of EMBL GEMs Geminicoccus roseus DSM 18922, a genome-scale metabolic model of Geminicoccus roseus DSM 18922. It holds 8 reactions and 8 genes.
The model file names no subsystems; reactions are grouped by the subsystem or pathway that their identifiers have in BiGG, VMH, KEGG or MetaCyc, so a group may be only a fragment of its pathway.

1. 4 hydroxyphenylacetate 3 monooxygenase FADH2 (4HOXPACMOF), EC 1.14.14.9
   Flavin adenine dinucleotide reduced + O2 + 4-Hydroxyphenylacetate -> Flavin adenine dinucleotide oxidized + H2O + 3-4-Dihydroxyphenylacetate  (cytosol)
   Genes: WP_027135949.1

2. 3 4 dihydroxyphenylacetate 2 3 dioxygenase (DHPDO), EC 1.13.11.15
   O2 + 3-4-Dihydroxyphenylacetate -> H+ + 2-Hydroxy-5-carboxymethylmuconate-Semialdehyde  (cytosol)
   Genes: WP_027135972.1

3. 4 carboxy 2 hydroxymuconate 6 semialdehyde dehydrogenase (CMCMSAD), EC 1.2.1.60
   H2O + Nicotinamide adenine dinucleotide + 2-Hydroxy-5-carboxymethylmuconate-Semialdehyde -> 2 H+ + Nicotinamide adenine dinucleotide - reduced + 5-Carboxymethyl-2-hydroxymuconate  (cytosol)
   Genes: WP_027135441.1

4. 5 carboxymethyl 2 hydroxymuconate delta isomerase (CMHMI), EC 5.3.3.10
   5-Carboxymethyl-2-hydroxymuconate -> 5-Carboxy-2-oxohept-3-enedioate  (cytosol)

5. 5 carboxy 2 oxohept 3 enedioate decarboxylation (OPTCCL)
   H+ + 5-Carboxy-2-oxohept-3-enedioate -> CO2 + 2-Hydroxyhepta-2-4-dienedioate  (cytosol)
   Genes: WP_027134813.1

6. 2hh24dd hydratase (2HH24DDH)
   H2O + 2-Hydroxyhepta-2-4-dienedioate -> 4-Hydroxy-2-ketopimelate  (cytosol)

7. 4h2kpi Lyase (4H2KPILY), EC 4.1.2.52
   4-Hydroxy-2-ketopimelate -> Pyruvate + Succinic semialdehyde  (cytosol)
   Genes: WP_027133012.1 or WP_084507824.1

8. 4 hydroxyphenylacetate 3 monooxygenase nadh (HPA3MO), EC 1.14.14.9
   H+ + Nicotinamide adenine dinucleotide - reduced + O2 + 4-Hydroxyphenylacetate -> H2O + Nicotinamide adenine dinucleotide + 3-4-Dihydroxyphenylacetate  (cytosol)
   Genes: WP_027135949.1 or WP_035485884.1 or WP_051328915.1